Pathway: Starch and sucrose metabolism - Streptomyces goshikiensis
KEGG pathway sgk00500
Organism: Streptomyces goshikiensis (Prokaryotes > Bacteria > Actinomycetota > Streptomyces)
Projected from a reference pathway through KEGG orthologs, so not all of it need apply to this organism.
Class: Metabolism > Carbohydrate metabolism

Trehalose biosynthesis, D-glucose-1P => trehalose (module M00565, partly present):
(1) D-Glucose 1-phosphate => ADP-glucose. Reaction R00948. No gene is listed for this step.
(2) ADP-glucose => Amylose. Reaction R02421. No gene is listed for this step.
(3) Amylose <=> Starch (R02110, EC 2.4.1.18). Catalysed by 1,4-alpha-glucan branching enzyme: glgB (PET44_22615).
(4) Starch => Maltodextrin. Starch + n H2O <=> (n+1) Maltodextrin (R11261, EC 3.2.1.68). Catalysed by isoamylase: glgX (PET44_22740), glgX (PET44_25250), glgX (PET44_06180).
(5) Maltodextrin <=> 1-alpha-D-[(1->4)-alpha-D-Glucosyl](n-1)-alpha-D-glucopyranoside (R01824, EC 5.4.99.15). Catalysed by (1->4)-alpha-D-glucan 1-alpha-D-glucosylmutase: treY (PET44_25245).
(6) 1-alpha-D-[(1->4)-alpha-D-Glucosyl](n-1)-alpha-D-glucopyranoside => alpha,alpha-Trehalose. 1-alpha-D-[(1->4)-alpha-D-Glucosyl](n-1)-alpha-D-glucopyranoside + H2O <=> alpha,alpha-Trehalose + Maltodextrin (R11256, EC 3.2.1.141). Catalysed by maltooligosyltrehalose trehalohydrolase: treZ (PET44_25230).

Further reactions:
D-Glucose 1-phosphate => UDP-glucose. UTP + D-Glucose 1-phosphate <=> Diphosphate + UDP-glucose (R00289, EC 2.7.7.9). Catalysed by UTP--glucose-1-phosphate uridylyltransferase: galU (PET44_13785).
Starch => D-Glucose 1-phosphate. Starch + Orthophosphate <=> Amylose + D-Glucose 1-phosphate (R02111, EC 2.4.1.1). Catalysed by glycogen phosphorylase: glgP (PET44_22635); 4-alpha-glucanotransferase: PET44_11670.
D-Glucose => D-Glucose 6-phosphate. ATP + D-Glucose <=> ADP + D-Glucose 6-phosphate (R00299, EC 2.7.1.2). Catalysed by glucokinase: PET44_14955, PET44_24200, PET44_09510.
alpha,alpha-Trehalose => D-Glucose + beta-D-Glucose 1-phosphate. alpha,alpha-Trehalose + Orthophosphate <=> D-Glucose + beta-D-Glucose 1-phosphate (R02727, EC 2.4.1.64). Catalysed by alpha,alpha-trehalose phosphorylase: PET44_28490.
D-Glucose 6-phosphate <=> D-Fructose 6-phosphate (R00771, EC 5.3.1.9). Catalysed by glucose-6-phosphate isomerase: pgi (PET44_08510).
UDP-glucose + D-Glucose 6-phosphate => alpha,alpha'-Trehalose 6-phosphate. UDP-glucose + alpha-D-Glucose 6-phosphate <=> UDP + alpha,alpha'-Trehalose 6-phosphate (R02737, EC 2.4.1.15). Catalysed by trehalose 6-phosphate synthase: PET44_14935.
alpha,alpha'-Trehalose 6-phosphate => alpha,alpha-Trehalose. alpha,alpha'-Trehalose 6-phosphate + H2O <=> alpha,alpha-Trehalose + Orthophosphate (R02778, EC 3.1.3.12). Catalysed by trehalose 6-phosphate phosphatase: otsB (PET44_14940).
alpha,alpha-Trehalose => alpha,alpha'-Trehalose 6-phosphate. alpha,alpha-Trehalose + Protein N(pi)-phospho-L-histidine <=> alpha,alpha'-Trehalose 6-phosphate + Protein histidine (R02780, EC 2.7.1.201). Catalysed by sugar PTS system EIIA component: PET44_05700.
alpha-Maltose 1-phosphate => Amylose. alpha-Maltose 1-phosphate + Amylose(n) <=> Orthophosphate + Amylose(n+2) (R09994, EC 2.4.99.16). Catalysed by starch synthase (maltosyl-transferring): PET44_22630.
Cellobiose => D-Glucose. Cellobiose + H2O <=> 2 D-Glucose (R00306, EC 3.2.1.21). Catalysed by beta-glucosidase: PET44_26935, PET44_28290; beta-glucosidase: PET44_12130, PET44_02760, PET44_04255.
6-Phospho-beta-D-glucosyl-(1,4)-D-glucose => D-Glucose 6-phosphate + D-Glucose. 6-Phospho-beta-D-glucosyl-(1,4)-D-glucose + H2O <=> D-Glucose + D-Glucose 6-phosphate (R00839, EC 3.2.1.86). Catalysed by 6-phospho-beta-glucosidase: PET44_11715, PET44_26400.
Cellulose => Cellodextrin. Cellulose + H2O <=> Cellulose + Cellodextrin (R11307, EC 3.2.1.4). Catalysed by endoglucanase: PET44_04345.
Cellodextrin => Cellobiose + D-Glucose. Cellodextrin + (n-2) H2O <=> (n-2) D-Glucose + Cellobiose (R02887, EC 3.2.1.21). Catalysed by beta-glucosidase: PET44_26935, PET44_28290; beta-glucosidase: PET44_12130, PET44_02760, PET44_04255.
Cellodextrin <=> Cellobiose (R11308, EC 3.2.1.4). Catalysed by endoglucanase: PET44_04345.
Starch <=> Dextrin + Maltose (R02112, EC 3.2.1.1). Catalysed by alpha-amylase: PET44_09975; maltose alpha-D-glucosyltransferase / alpha-amylase: treS (PET44_22625).
Maltose => D-Glucose. Maltose + H2O <=> 2 D-Glucose (R00028, EC 3.2.1.20). Catalysed by alpha-glucosidase: PET44_05720, PET44_09985, PET44_10005.
Maltose <=> alpha,alpha-Trehalose (R01557, EC 5.4.99.16). Catalysed by maltose alpha-D-glucosyltransferase / alpha-amylase: treS.
Maltose => Maltose 6'-phosphate. Protein N(pi)-phospho-L-histidine + Maltose <=> Protein histidine + Maltose 6'-phosphate (R04111, EC 2.7.1.208). Catalysed by sugar PTS system EIIA component: PET44_05700.
Maltose => D-Glucose + Amylose. Amylose + n D-Glucose <=> n Maltose (R05196, EC 2.4.1.25). Catalysed by 4-alpha-glucanotransferase: PET44_11670.
Maltose => alpha-Maltose 1-phosphate. ATP + Maltose <=> ADP + alpha-Maltose 1-phosphate (R09945, EC 2.7.1.175). Catalysed by maltokinase: PET44_22620.
Maltodextrin => Maltose. Maltodextrin + H2O <=> Maltose (R11262, EC 3.2.1.1). Catalysed by alpha-amylase: PET44_09975; maltose alpha-D-glucosyltransferase / alpha-amylase: treS.
Sucrose => D-Glucose + D-Fructose. Sucrose + H2O <=> D-Fructose + D-Glucose (R00801, EC 3.2.1.20). Catalysed by alpha-glucosidase: PET44_05720, PET44_09985, PET44_10005.
D-Fructose => D-Fructose 6-phosphate. ATP + D-Fructose <=> ADP + D-Fructose 6-phosphate (R00760, EC 2.7.1.4). Catalysed by fructokinase: PET44_08575.
Sucrose => Sucrose 6-phosphate. Sucrose + Protein N(pi)-phospho-L-histidine <=> Sucrose 6-phosphate + Protein histidine (R00811, EC 2.7.1.211). Catalysed by sucrose PTS system EIIBCA or EIIBC component: PET44_14900.
beta-D-Glucoside => D-Glucose. beta-D-Glucoside + H2O <=> D-Glucose + ROH (R03527, EC 3.2.1.21). Catalysed by beta-glucosidase: PET44_26935, PET44_28290; beta-glucosidase: PET44_12130, PET44_02760, PET44_04255.
